Acetyl-CoA biosynthesis in Tessaracoccus flavescens

Class: Metabolic intermediate biosynthesis. Proteins placed by automatic annotation (unreviewed entries).

Sub-pathway: acetyl-CoA from acetate
Step 1 of 2: acetate kinase (EC 2.7.2.1). Genes: ackA (BW733_06915, A0A1Q2CWW3)
  acetate + ATP = acetyl phosphate + ADP [RHEA:11352]
Step 2 of 2: phosphate acetyltransferase (EC 2.3.1.8). Genes: BW733_06910 (A0A1Q2CWZ4)
  acetyl-CoA + phosphate = acetyl phosphate + CoA [RHEA:19521]
